Protein homeostasis > ubiquitin-proteasome system > ubiquitin-fold protein deconjugation > ubiquitin deconjugation > UBP deubiquitinase activities > deubiquitinase (UBP15-21)
Actinidia chinensis, MapMan bin assignment (PLAZA 5.0)

Identifier: 19.2.3.1.1.6
Parent bin: Protein homeostasis > ubiquitin-proteasome system > ubiquitin-fold protein deconjugation > ubiquitin deconjugation > UBP deubiquitinase activities

Genes assigned to this bin (6):
Actinidia06438, Actinidia10378, Actinidia04587, Actinidia12844, Actinidia29620, Actinidia30822
